DTDP-L-rhamnose biosynthesis in Devosia epidermidihirudinis

Class: Carbohydrate biosynthesis. Proteins placed by automatic annotation (unreviewed entries).

Member: dTDP-4-dehydrorhamnose 3,5-epimerase (EC 5.1.3.13). Genes: WH87_08105 (A0A0F5QDN6)
  dTDP-4-dehydro-6-deoxy-alpha-D-glucose = dTDP-4-dehydro-beta-L-rhamnose [RHEA:16969]
Member: dTDP-4-dehydrorhamnose reductase (EC 1.1.1.133). Genes: WH87_08115 (A0A0F5QCZ7)
  dTDP-beta-L-rhamnose + NADP(+) = dTDP-4-dehydro-beta-L-rhamnose + NADPH + H(+) [RHEA:21796]
